# Pentose and glucuronate interconversions - Candidatus Saccharimonas aalborgensis
KEGG pathway saal00040
Organism: Candidatus Saccharimonas aalborgensis (Prokaryotes > Bacteria > Bacteria incertae sedis > Saccharimonas)
The steps and any description are KEGG's general ones. This genome's genes are matched to them by orthology.
Class: Metabolism > Carbohydrate metabolism

Reactions
* D-Glucose 1-phosphate => UDP-glucose. UTP + D-Glucose 1-phosphate <=> Diphosphate + UDP-glucose (R00289, EC 2.7.7.9). Catalysed by UTP--glucose-1-phosphate uridylyltransferase: L336_0072, L336_0730.
* D-Ribulose 5-phosphate <=> D-Xylulose 5-phosphate (R01529, EC 5.1.3.1). Catalysed by ribulose-phosphate 3-epimerase: rpe (L336_0090).
